O-Antigen nucleotide sugar biosynthesis - Thermus oshimai
KEGG pathway tos00541
Organism: Thermus oshimai (Prokaryotes > Bacteria > Deinococcota > Thermus)
Derived from the reference map by orthology, which does not show that the pathway is active here.
Class: Metabolism > Glycan biosynthesis and metabolism

[Reactions]
- D-Glucose 1-phosphate => dTDP-glucose. dTTP + D-Glucose 1-phosphate <=> Diphosphate + dTDP-glucose (R02328, EC 2.7.7.24). Catalysed by glucose-1-phosphate thymidylyltransferase: Theos_2105.
- UDP-N-acetyl-alpha-D-glucosamine <=> UDP-N-acetyl-D-mannosamine (R00420, EC 5.1.3.14). Catalysed by UDP-N-acetylglucosamine 2-epimerase (non-hydrolysing): Theos_0530.
- D-Mannose 1-phosphate <=> GDP-mannose. GTP + D-Mannose 1-phosphate <=> Diphosphate + GDP-mannose (R00885, EC 2.7.7.13). Catalysed by mannose-1-phosphate guanylyltransferase: Theos_0464.
- N-Acetyl-alpha-D-glucosamine 1-phosphate => UDP-N-acetyl-alpha-D-glucosamine. UTP + N-Acetyl-alpha-D-glucosamine 1-phosphate <=> Diphosphate + UDP-N-acetyl-alpha-D-glucosamine (R00416, EC 2.7.7.23). Catalysed by bifunctional UDP-N-acetylglucosamine pyrophosphorylase / glucosamine-1-phosphate N-acetyltransferase: Theos_1589.
